One subsystem of AGORA2 Bacteroides salyersiae CL02T12C01, a genome-scale metabolic model of Bacteroides salyersiae CL02T12C01, version 2.01: 15 reactions and 18 genes.

reaction | equation | compartment | EC | gene rule | PMID
Erythrose 4-phosphate dehydrogenase | D-Erythrose 4-phosphate + H2O + NAD+ <-> 4-Phospho-D-erythronate + 2 H+ + NADH | cytosol | 1.2.1.72 | 997887.3.486.peg | -
Erythronate 4-phosphate (4per) dehydrogenase | 4-Phospho-D-erythronate + NAD+ <-> H+ + NADH + 2-Oxo-3-hydroxy-4-phosphobutanoate | cytosol | 1.1.1.290 | 997887.3.1533_3.peg or 997887.3.2953_4.peg or 997887.3.3016_4.peg | -
O-Phospho-4-hydroxy-L-threonine:2-oxoglutarate aminotransferase | L-glutamate + 2-Oxo-3-hydroxy-4-phosphobutanoate <-> 2-Oxoglutarate + O-Phospho-4-hydroxy-L-threonine | cytosol | 2.6.1.52 | 997887.3.3015.peg | -
4-Hydroxy-L-threonine synthase | H2O + O-Phospho-4-hydroxy-L-threonine -> 4-Hydroxy-L-threonine + phosphate | cytosol | 4.2.3.1 | HMPREF1071_RS04145 or WP_005926345.1 | -
4-Hydroxy-L-threonine decarboxylase | 4-Hydroxy-L-threonine + H+ <-> 3-Aminopropane-1,2-diol + CO2 | cytosol | - | aspD [WP_005930382.1] | -
NAD-dependent threonine 4-phosphate dehydrogenase | NAD+ + O-Phospho-4-hydroxy-L-threonine <-> 2-Amino-3-oxo-4-phosphonooxybutyrate + H+ + NADH | cytosol | 1.1.1.262 | 997887.3.328_6.peg | -
4-hydroxythreonine-4-phosphate dehydrogenase | 2-Amino-3-oxo-4-phosphonooxybutyrate + H+ -> 3-Amino-2-oxopropyl phosphate + CO2 | cytosol | 1.1.1.262 | HMPREF1071_RS01565 | -
pyridoxine 5-phosphate synthase | 3-Amino-2-oxopropyl phosphate + 1-deoxy-D-xylulose 5-phosphate -> 2 H2O + H+ + Pyridoxine 5-phosphate + phosphate | cytosol | 2.6.99.2 | 997887.3.4282.peg | -
Pyridoxine 5-Phosphate Oxidase | O2 + Pyridoxine 5-phosphate -> Hydrogen peroxide + Pyridoxal 5-phosphate | cytosol | 1.4.3.5 | 997887.3.3749.peg | -
pyridoxine 5-phosphate oxidase (anaerboic | NAD+ + Pyridoxine 5-phosphate -> H+ + NADH + Pyridoxal 5-phosphate | cytosol | 1.4.3.5 | - | -
4-(phosphonooxy)threonine:NAD oxidoreductase | NAD+ + O-Phospho-4-hydroxy-L-threonine <-> 3-Amino-2-oxopropyl phosphate + CO2 + NADH | cytosol | - | HMPREF1071_RS01565 | -
Pyridoxamine Kinase | ATP + Pyridoxamine -> ADP + H+ + Pyridoxamine 5-phosphate | cytosol | 2.7.1.35 | HMPREF1071_RS01235 | -
Pyridoxamine 5-Phosphate Oxidase | H2O + O2 + Pyridoxamine 5-phosphate -> Hydrogen peroxide + Ammonium + Pyridoxal 5-phosphate | cytosol | 1.4.3.5 | HMPREF1071_RS17790 or WP_007482152.1 or WP_007481451.1 or pdxH [WP_005930272.1] | -
Pyridoxal Kinase | ATP + Pyridoxal -> ADP + H+ + Pyridoxal 5-phosphate | cytosol | 2.7.1.35 | 997887.3.261_11.peg | -
Pyridoxine Kinase | ATP + Pyridoxine -> ADP + H+ + Pyridoxine 5-phosphate | cytosol | 2.7.1.35 | HMPREF1071_RS01235 | -

Genes: HMPREF1071_RS04145, WP_005926345.1, HMPREF1071_RS01565, 997887.3.486.peg, aspD, 997887.3.3015.peg, 997887.3.3749.peg, 997887.3.4282.peg, 997887.3.1533_3.peg, 997887.3.2953_4.peg, 997887.3.3016_4.peg, 997887.3.328_6.peg, HMPREF1071_RS17790, WP_007482152.1, WP_007481451.1, pdxH, HMPREF1071_RS01235, 997887.3.261_11.peg

Subsystem: Vitamin B6 metabolism